Fatty acid degradation - Haemaphysalis longicornis (longhorned tick)
KEGG pathway hlg00071
Organism: Haemaphysalis longicornis (longhorned tick) (Eukaryotes > Animals > other Arthropods > Chelicerates)
Derived from the reference map by orthology, which does not show that the pathway is active here.
Only part of this genome's gene assignments is listed here.
Class: Metabolism > Lipid metabolism

## Reactions
  3-Oxopalmitoyl-CoA <=> Tetradecanoyl-CoA + Acetyl-CoA. Tetradecanoyl-CoA + Acetyl-CoA <=> CoA + 3-Oxopalmitoyl-CoA (R03991, EC 2.3.1.16). Catalysed by acetyl-CoA acyltransferase 2: Yip2 (144162862).
  3-Oxotetradecanoyl-CoA <=> Lauroyl-CoA + Acetyl-CoA. Lauroyl-CoA + Acetyl-CoA <=> CoA + 3-Oxotetradecanoyl-CoA (R03858, EC 2.3.1.16). Catalysed by acetyl-CoA acyltransferase 2: Yip2.
  3-Oxododecanoyl-CoA <=> Decanoyl-CoA + Acetyl-CoA. Decanoyl-CoA + Acetyl-CoA <=> CoA + 3-Oxododecanoyl-CoA (R04742, EC 2.3.1.16). Catalysed by acetyl-CoA acyltransferase 2: Yip2.
  3-Oxodecanoyl-CoA <=> Octanoyl-CoA + Acetyl-CoA. Octanoyl-CoA + Acetyl-CoA <=> CoA + 3-Oxodecanoyl-CoA (R03778, EC 2.3.1.16). Catalysed by acetyl-CoA acyltransferase 2: Yip2.
  3-Oxooctanoyl-CoA <=> Hexanoyl-CoA + Acetyl-CoA. Hexanoyl-CoA + Acetyl-CoA <=> CoA + 3-Oxooctanoyl-CoA (R04747, EC 2.3.1.16). Catalysed by acetyl-CoA acyltransferase 2: Yip2.
  3-Oxohexanoyl-CoA <=> Butanoyl-CoA + Acetyl-CoA. Acetyl-CoA + Butanoyl-CoA <=> CoA + 3-Oxohexanoyl-CoA (R01177, EC 2.3.1.16). Catalysed by acetyl-CoA acyltransferase 2: Yip2.
  Acetoacetyl-CoA <=> Acetyl-CoA. 2 Acetyl-CoA <=> CoA + Acetoacetyl-CoA (R00238, EC 2.3.1.16). Catalysed by acetyl-CoA acyltransferase 2: Yip2.
